EMBL GEMs Xylophilus ampelinus CCH5 B3: Pyrimidine catabolism
Organism: Xylophilus ampelinus CCH5 B3
3 reactions and 1 gene.
The model file names no subsystems; reactions are grouped by the subsystem or pathway that their identifiers have in BiGG, VMH, KEGG or MetaCyc, so a group may be only a fragment of its pathway.

reaction | equation | compartment | EC | gene rule | PMID
Dihydropyrimidinase (5,6-dihydrouracil) | 5,6-dihydrouracil + H2O => H+ + N-Carbamoyl-beta-alanine | cytosol | 3.5.2.2 | - | -
B-ureidopropionase | 2 H+ + H2O + N-Carbamoyl-beta-alanine => Beta-Alanine + CO2 + Ammonium | cytosol | 3.5.1.6 | WP_083955558.1 | -
Dihydrouracil dehydrogenase (NADP) | 5,6-dihydrouracil + Nicotinamide adenine dinucleotide phosphate <=> H+ + Nicotinamide adenine dinucleotide phosphate - reduced + Uracil | cytosol | 1.3.1.2 | - | -